Osmoregulated periplasmic glucan (OPG) biosynthesis in Marinomonas profundimaris

Class: Glycan metabolism. Proteins placed by automatic annotation (unreviewed entries).

Other members. Genes: D104_14495 (W1RT56), opgD (D104_07020, W1S1R2)
